One subsystem of EMBL GEMs Herminiimonas arsenicoxydans, a genome-scale metabolic model of Herminiimonas arsenicoxydans: 4 reactions and 2 genes.
The model file names no subsystems; reactions are grouped by the subsystem or pathway that their identifiers have in BiGG, VMH, KEGG or MetaCyc, so a group may be only a fragment of its pathway.

1. Catechol 2 3 dioxygenase, EC 1.13.11.2
   O2 + Catechol → 2-Hydroxymuconate semialdehyde  (cytosol)

2. 2 Hydroxymuconate semialdehyde, EC 1.2.1.85
   H2O + NAD+ + 2-Hydroxymuconate semialdehyde → 3 H+ + NADH + 2-Hydroxymuconate  (cytosol)

3. 4 oxalocrotonate tautomerase, EC 5.3.2.6
   2-Hydroxymuconate ⇌ 4-oxalocrotonate  (cytosol)
   Genes: WP_011869617.1

4. 4 oxalocrotonate decarboxylase
   H+ + 4-oxalocrotonate → CO2 + 2-Oxopent-4-enoate  (cytosol)
   Genes: WP_011871162.1

Genes: WP_011871162.1, WP_011869617.1

Subsystem: Aromatic Compounds Degradation, Toluene Pathway